ecModel (Yeast-Species-GEMs, ec_Schizosaccharomyces_pombe_GEM): Reactions with no subsystem (part 17 of 18)
Organism: Schizosaccharomyces pombe
3850 reactions and 969 genes.

- 1-phosphatidyl-1D-myo-inositol 4,5-bisphosphate (1-18:1, 2-18:1) [cytoplasm] => 1-phosphatidyl-1D-myo-inositol 4,5-bisphosphate (1-18:1, 2-18:1) [cell envelope]. 1-phosphatidyl-1D-myo-inositol 4,5-bisphosphate (1-18:1, 2-18:1) transport, cell envelope-cytoplasm (reversible), no gene assigned.
- 1-phosphatidyl-1D-myo-inositol 4,5-bisphosphate (1-18:1, 2-18:1) [cell envelope] => 1-phosphatidyl-1D-myo-inositol 4,5-bisphosphate (1-18:1, 2-18:1) [endoplasmic reticulum membrane]. 1-phosphatidyl-1D-myo-inositol 4,5-bisphosphate (1-18:1, 2-18:1) transport, cell envelope-ER membrane, no gene assigned.
- 1-phosphatidyl-1D-myo-inositol 4,5-bisphosphate (1-18:1, 2-18:1) [endoplasmic reticulum membrane] => 1-phosphatidyl-1D-myo-inositol 4,5-bisphosphate (1-18:1, 2-18:1) [cell envelope]. 1-phosphatidyl-1D-myo-inositol 4,5-bisphosphate (1-18:1, 2-18:1) transport, cell envelope-ER membrane (reversible), no gene assigned.
- 1-phosphatidyl-1D-myo-inositol 4,5-bisphosphate (1-18:1, 2-18:1) [cytoplasm] => 1-phosphatidyl-1D-myo-inositol 4,5-bisphosphate (1-18:1, 2-18:1) [nucleus]. 1-phosphatidyl-1D-myo-inositol 4,5-bisphosphate (1-18:1, 2-18:1) transport, nucleus-cytoplasm (reversible), no gene assigned.
- 1-phosphatidyl-1D-myo-inositol 4,5-bisphosphate (1-18:1, 2-18:1) [nucleus] => 1-phosphatidyl-1D-myo-inositol 4,5-bisphosphate (1-18:1, 2-18:1) [cytoplasm]. 1-phosphatidyl-1D-myo-inositol 4,5-bisphosphate (1-18:1, 2-18:1) transport, nucleus-cytoplasm, no gene assigned.
- 1-phosphatidyl-1D-myo-inositol 4-phosphate (1-16:0, 2-16:1) [cell envelope] => 1-phosphatidyl-1D-myo-inositol 4-phosphate (1-16:0, 2-16:1) [cytoplasm]. 1-phosphatidyl-1D-myo-inositol 4-phosphate (1-16:0, 2-16:1) transport, cell envelope-cytoplasm, no gene assigned.
- 1-phosphatidyl-1D-myo-inositol 4-phosphate (1-16:0, 2-16:1) [cytoplasm] => 1-phosphatidyl-1D-myo-inositol 4-phosphate (1-16:0, 2-16:1) [cell envelope]. 1-phosphatidyl-1D-myo-inositol 4-phosphate (1-16:0, 2-16:1) transport, cell envelope-cytoplasm (reversible), no gene assigned.
- 1-phosphatidyl-1D-myo-inositol 4-phosphate (1-16:0, 2-16:1) [cell envelope] => 1-phosphatidyl-1D-myo-inositol 4-phosphate (1-16:0, 2-16:1) [endoplasmic reticulum membrane]. 1-phosphatidyl-1D-myo-inositol 4-phosphate (1-16:0, 2-16:1) transport, cell envelope-ER membrane, no gene assigned.
- 1-phosphatidyl-1D-myo-inositol 4-phosphate (1-16:0, 2-16:1) [endoplasmic reticulum membrane] => 1-phosphatidyl-1D-myo-inositol 4-phosphate (1-16:0, 2-16:1) [cell envelope]. 1-phosphatidyl-1D-myo-inositol 4-phosphate (1-16:0, 2-16:1) transport, cell envelope-ER membrane (reversible), no gene assigned.
- 1-phosphatidyl-1D-myo-inositol 4-phosphate (1-16:1, 2-16:1) [cell envelope] => 1-phosphatidyl-1D-myo-inositol 4-phosphate (1-16:1, 2-16:1) [cytoplasm]. 1-phosphatidyl-1D-myo-inositol 4-phosphate (1-16:1, 2-16:1) transport, cell envelope-cytoplasm, no gene assigned.
- 1-phosphatidyl-1D-myo-inositol 4-phosphate (1-16:1, 2-16:1) [cytoplasm] => 1-phosphatidyl-1D-myo-inositol 4-phosphate (1-16:1, 2-16:1) [cell envelope]. 1-phosphatidyl-1D-myo-inositol 4-phosphate (1-16:1, 2-16:1) transport, cell envelope-cytoplasm (reversible), no gene assigned.
- 1-phosphatidyl-1D-myo-inositol 4-phosphate (1-16:1, 2-16:1) [cell envelope] => 1-phosphatidyl-1D-myo-inositol 4-phosphate (1-16:1, 2-16:1) [endoplasmic reticulum membrane]. 1-phosphatidyl-1D-myo-inositol 4-phosphate (1-16:1, 2-16:1) transport, cell envelope-ER membrane, no gene assigned.
- 1-phosphatidyl-1D-myo-inositol 4-phosphate (1-16:1, 2-16:1) [endoplasmic reticulum membrane] => 1-phosphatidyl-1D-myo-inositol 4-phosphate (1-16:1, 2-16:1) [cell envelope]. 1-phosphatidyl-1D-myo-inositol 4-phosphate (1-16:1, 2-16:1) transport, cell envelope-ER membrane (reversible), no gene assigned.
- 1-phosphatidyl-1D-myo-inositol 4-phosphate (1-18:0, 2-16:1) [cell envelope] => 1-phosphatidyl-1D-myo-inositol 4-phosphate (1-18:0, 2-16:1) [cytoplasm]. 1-phosphatidyl-1D-myo-inositol 4-phosphate (1-18:0, 2-16:1) transport, cell envelope-cytoplasm, no gene assigned.
- 1-phosphatidyl-1D-myo-inositol 4-phosphate (1-18:0, 2-16:1) [cytoplasm] => 1-phosphatidyl-1D-myo-inositol 4-phosphate (1-18:0, 2-16:1) [cell envelope]. 1-phosphatidyl-1D-myo-inositol 4-phosphate (1-18:0, 2-16:1) transport, cell envelope-cytoplasm (reversible), no gene assigned.
- 1-phosphatidyl-1D-myo-inositol 4-phosphate (1-18:0, 2-16:1) [cell envelope] => 1-phosphatidyl-1D-myo-inositol 4-phosphate (1-18:0, 2-16:1) [endoplasmic reticulum membrane]. 1-phosphatidyl-1D-myo-inositol 4-phosphate (1-18:0, 2-16:1) transport, cell envelope-ER membrane, no gene assigned.
- 1-phosphatidyl-1D-myo-inositol 4-phosphate (1-18:0, 2-16:1) [endoplasmic reticulum membrane] => 1-phosphatidyl-1D-myo-inositol 4-phosphate (1-18:0, 2-16:1) [cell envelope]. 1-phosphatidyl-1D-myo-inositol 4-phosphate (1-18:0, 2-16:1) transport, cell envelope-ER membrane (reversible), no gene assigned.
- 1-phosphatidyl-1D-myo-inositol 4-phosphate (1-18:1, 2-16:1) [cell envelope] => 1-phosphatidyl-1D-myo-inositol 4-phosphate (1-18:1, 2-16:1) [cytoplasm]. 1-phosphatidyl-1D-myo-inositol 4-phosphate (1-18:1, 2-16:1) transport, cell envelope-cytoplasm, no gene assigned.
- 1-phosphatidyl-1D-myo-inositol 4-phosphate (1-18:1, 2-16:1) [cytoplasm] => 1-phosphatidyl-1D-myo-inositol 4-phosphate (1-18:1, 2-16:1) [cell envelope]. 1-phosphatidyl-1D-myo-inositol 4-phosphate (1-18:1, 2-16:1) transport, cell envelope-cytoplasm (reversible), no gene assigned.
- 1-phosphatidyl-1D-myo-inositol 4-phosphate (1-18:1, 2-16:1) [cell envelope] => 1-phosphatidyl-1D-myo-inositol 4-phosphate (1-18:1, 2-16:1) [endoplasmic reticulum membrane]. 1-phosphatidyl-1D-myo-inositol 4-phosphate (1-18:1, 2-16:1) transport, cell envelope-ER membrane, no gene assigned.
- 1-phosphatidyl-1D-myo-inositol 4-phosphate (1-18:1, 2-16:1) [endoplasmic reticulum membrane] => 1-phosphatidyl-1D-myo-inositol 4-phosphate (1-18:1, 2-16:1) [cell envelope]. 1-phosphatidyl-1D-myo-inositol 4-phosphate (1-18:1, 2-16:1) transport, cell envelope-ER membrane (reversible), no gene assigned.
- 1-phosphatidyl-1D-myo-inositol 4-phosphate (1-16:0, 2-18:1) [cell envelope] => 1-phosphatidyl-1D-myo-inositol 4-phosphate (1-16:0, 2-18:1) [cytoplasm]. 1-phosphatidyl-1D-myo-inositol 4-phosphate (1-16:0, 2-18:1) transport, cell envelope-cytoplasm, no gene assigned.
- 1-phosphatidyl-1D-myo-inositol 4-phosphate (1-16:0, 2-18:1) [cytoplasm] => 1-phosphatidyl-1D-myo-inositol 4-phosphate (1-16:0, 2-18:1) [cell envelope]. 1-phosphatidyl-1D-myo-inositol 4-phosphate (1-16:0, 2-18:1) transport, cell envelope-cytoplasm (reversible), no gene assigned.
- 1-phosphatidyl-1D-myo-inositol 4-phosphate (1-16:0, 2-18:1) [cell envelope] => 1-phosphatidyl-1D-myo-inositol 4-phosphate (1-16:0, 2-18:1) [endoplasmic reticulum membrane]. 1-phosphatidyl-1D-myo-inositol 4-phosphate (1-16:0, 2-18:1) transport, cell envelope-ER membrane, no gene assigned.
- 1-phosphatidyl-1D-myo-inositol 4-phosphate (1-16:0, 2-18:1) [endoplasmic reticulum membrane] => 1-phosphatidyl-1D-myo-inositol 4-phosphate (1-16:0, 2-18:1) [cell envelope]. 1-phosphatidyl-1D-myo-inositol 4-phosphate (1-16:0, 2-18:1) transport, cell envelope-ER membrane (reversible), no gene assigned.
- 1-phosphatidyl-1D-myo-inositol 4-phosphate (1-16:1, 2-18:1) [cell envelope] => 1-phosphatidyl-1D-myo-inositol 4-phosphate (1-16:1, 2-18:1) [cytoplasm]. 1-phosphatidyl-1D-myo-inositol 4-phosphate (1-16:1, 2-18:1) transport, cell envelope-cytoplasm, no gene assigned.
- 1-phosphatidyl-1D-myo-inositol 4-phosphate (1-16:1, 2-18:1) [cytoplasm] => 1-phosphatidyl-1D-myo-inositol 4-phosphate (1-16:1, 2-18:1) [cell envelope]. 1-phosphatidyl-1D-myo-inositol 4-phosphate (1-16:1, 2-18:1) transport, cell envelope-cytoplasm (reversible), no gene assigned.
- 1-phosphatidyl-1D-myo-inositol 4-phosphate (1-16:1, 2-18:1) [cell envelope] => 1-phosphatidyl-1D-myo-inositol 4-phosphate (1-16:1, 2-18:1) [endoplasmic reticulum membrane]. 1-phosphatidyl-1D-myo-inositol 4-phosphate (1-16:1, 2-18:1) transport, cell envelope-ER membrane, no gene assigned.
- 1-phosphatidyl-1D-myo-inositol 4-phosphate (1-16:1, 2-18:1) [endoplasmic reticulum membrane] => 1-phosphatidyl-1D-myo-inositol 4-phosphate (1-16:1, 2-18:1) [cell envelope]. 1-phosphatidyl-1D-myo-inositol 4-phosphate (1-16:1, 2-18:1) transport, cell envelope-ER membrane (reversible), no gene assigned.
- 1-phosphatidyl-1D-myo-inositol 4-phosphate (1-18:0, 2-18:1) [cell envelope] => 1-phosphatidyl-1D-myo-inositol 4-phosphate (1-18:0, 2-18:1) [cytoplasm]. 1-phosphatidyl-1D-myo-inositol 4-phosphate (1-18:0, 2-18:1) transport, cell envelope-cytoplasm, no gene assigned.
- 1-phosphatidyl-1D-myo-inositol 4-phosphate (1-18:0, 2-18:1) [cytoplasm] => 1-phosphatidyl-1D-myo-inositol 4-phosphate (1-18:0, 2-18:1) [cell envelope]. 1-phosphatidyl-1D-myo-inositol 4-phosphate (1-18:0, 2-18:1) transport, cell envelope-cytoplasm (reversible), no gene assigned.
- 1-phosphatidyl-1D-myo-inositol 4-phosphate (1-18:0, 2-18:1) [cell envelope] => 1-phosphatidyl-1D-myo-inositol 4-phosphate (1-18:0, 2-18:1) [endoplasmic reticulum membrane]. 1-phosphatidyl-1D-myo-inositol 4-phosphate (1-18:0, 2-18:1) transport, cell envelope-ER membrane, no gene assigned.
- 1-phosphatidyl-1D-myo-inositol 4-phosphate (1-18:0, 2-18:1) [endoplasmic reticulum membrane] => 1-phosphatidyl-1D-myo-inositol 4-phosphate (1-18:0, 2-18:1) [cell envelope]. 1-phosphatidyl-1D-myo-inositol 4-phosphate (1-18:0, 2-18:1) transport, cell envelope-ER membrane (reversible), no gene assigned.
- 1-phosphatidyl-1D-myo-inositol 4-phosphate (1-18:1, 2-18:1) [cell envelope] => 1-phosphatidyl-1D-myo-inositol 4-phosphate (1-18:1, 2-18:1) [cytoplasm]. 1-phosphatidyl-1D-myo-inositol 4-phosphate (1-18:1, 2-18:1) transport, cell envelope-cytoplasm, no gene assigned.
- 1-phosphatidyl-1D-myo-inositol 4-phosphate (1-18:1, 2-18:1) [cytoplasm] => 1-phosphatidyl-1D-myo-inositol 4-phosphate (1-18:1, 2-18:1) [cell envelope]. 1-phosphatidyl-1D-myo-inositol 4-phosphate (1-18:1, 2-18:1) transport, cell envelope-cytoplasm (reversible), no gene assigned.
- 1-phosphatidyl-1D-myo-inositol 4-phosphate (1-18:1, 2-18:1) [cell envelope] => 1-phosphatidyl-1D-myo-inositol 4-phosphate (1-18:1, 2-18:1) [endoplasmic reticulum membrane]. 1-phosphatidyl-1D-myo-inositol 4-phosphate (1-18:1, 2-18:1) transport, cell envelope-ER membrane, no gene assigned.
- 1-phosphatidyl-1D-myo-inositol 4-phosphate (1-18:1, 2-18:1) [endoplasmic reticulum membrane] => 1-phosphatidyl-1D-myo-inositol 4-phosphate (1-18:1, 2-18:1) [cell envelope]. 1-phosphatidyl-1D-myo-inositol 4-phosphate (1-18:1, 2-18:1) transport, cell envelope-ER membrane (reversible), no gene assigned.
- 1-phosphatidyl-1D-myo-inositol 3,5-bisphosphate (1-16:0, 2-16:1) [vacuolar membrane] => 1-phosphatidyl-1D-myo-inositol 3,5-bisphosphate (1-16:0, 2-16:1) [cytoplasm]. 1-phosphatidyl-1D-myo-inositol 3,5-bisphosphate (1-16:0, 2-16:1) transport, vacuolar membrane-cytoplasm, no gene assigned.
- 1-phosphatidyl-1D-myo-inositol 3,5-bisphosphate (1-16:0, 2-16:1) [cytoplasm] => 1-phosphatidyl-1D-myo-inositol 3,5-bisphosphate (1-16:0, 2-16:1) [vacuolar membrane]. 1-phosphatidyl-1D-myo-inositol 3,5-bisphosphate (1-16:0, 2-16:1) transport, vacuolar membrane-cytoplasm (reversible), no gene assigned.
- 1-phosphatidyl-1D-myo-inositol 3,5-bisphosphate (1-16:0, 2-16:1) [vacuolar membrane] => 1-phosphatidyl-1D-myo-inositol 3,5-bisphosphate (1-16:0, 2-16:1) [cell envelope]. 1-phosphatidyl-1D-myo-inositol 3,5-bisphosphate (1-16:0, 2-16:1) transport, vacuolar membrane-cell envelope, no gene assigned.
- 1-phosphatidyl-1D-myo-inositol 3,5-bisphosphate (1-16:0, 2-16:1) [cell envelope] => 1-phosphatidyl-1D-myo-inositol 3,5-bisphosphate (1-16:0, 2-16:1) [vacuolar membrane]. 1-phosphatidyl-1D-myo-inositol 3,5-bisphosphate (1-16:0, 2-16:1) transport, vacuolar membrane-cell envelope (reversible), no gene assigned.
- 1-phosphatidyl-1D-myo-inositol 3,5-bisphosphate (1-16:1, 2-16:1) [vacuolar membrane] => 1-phosphatidyl-1D-myo-inositol 3,5-bisphosphate (1-16:1, 2-16:1) [cytoplasm]. 1-phosphatidyl-1D-myo-inositol 3,5-bisphosphate (1-16:1, 2-16:1) transport, vacuolar membrane-cytoplasm, no gene assigned.
- 1-phosphatidyl-1D-myo-inositol 3,5-bisphosphate (1-16:1, 2-16:1) [cytoplasm] => 1-phosphatidyl-1D-myo-inositol 3,5-bisphosphate (1-16:1, 2-16:1) [vacuolar membrane]. 1-phosphatidyl-1D-myo-inositol 3,5-bisphosphate (1-16:1, 2-16:1) transport, vacuolar membrane-cytoplasm (reversible), no gene assigned.
- 1-phosphatidyl-1D-myo-inositol 3,5-bisphosphate (1-16:1, 2-16:1) [vacuolar membrane] => 1-phosphatidyl-1D-myo-inositol 3,5-bisphosphate (1-16:1, 2-16:1) [cell envelope]. 1-phosphatidyl-1D-myo-inositol 3,5-bisphosphate (1-16:1, 2-16:1) transport, vacuolar membrane-cell envelope, no gene assigned.
- 1-phosphatidyl-1D-myo-inositol 3,5-bisphosphate (1-16:1, 2-16:1) [cell envelope] => 1-phosphatidyl-1D-myo-inositol 3,5-bisphosphate (1-16:1, 2-16:1) [vacuolar membrane]. 1-phosphatidyl-1D-myo-inositol 3,5-bisphosphate (1-16:1, 2-16:1) transport, vacuolar membrane-cell envelope (reversible), no gene assigned.
- 1-phosphatidyl-1D-myo-inositol 3,5-bisphosphate (1-18:0, 2-16:1) [vacuolar membrane] => 1-phosphatidyl-1D-myo-inositol 3,5-bisphosphate (1-18:0, 2-16:1) [cytoplasm]. 1-phosphatidyl-1D-myo-inositol 3,5-bisphosphate (1-18:0, 2-16:1) transport, vacuolar membrane-cytoplasm, no gene assigned.
- 1-phosphatidyl-1D-myo-inositol 3,5-bisphosphate (1-18:0, 2-16:1) [cytoplasm] => 1-phosphatidyl-1D-myo-inositol 3,5-bisphosphate (1-18:0, 2-16:1) [vacuolar membrane]. 1-phosphatidyl-1D-myo-inositol 3,5-bisphosphate (1-18:0, 2-16:1) transport, vacuolar membrane-cytoplasm (reversible), no gene assigned.
- 1-phosphatidyl-1D-myo-inositol 3,5-bisphosphate (1-18:0, 2-16:1) [vacuolar membrane] => 1-phosphatidyl-1D-myo-inositol 3,5-bisphosphate (1-18:0, 2-16:1) [cell envelope]. 1-phosphatidyl-1D-myo-inositol 3,5-bisphosphate (1-18:0, 2-16:1) transport, vacuolar membrane-cell envelope, no gene assigned.
- 1-phosphatidyl-1D-myo-inositol 3,5-bisphosphate (1-18:0, 2-16:1) [cell envelope] => 1-phosphatidyl-1D-myo-inositol 3,5-bisphosphate (1-18:0, 2-16:1) [vacuolar membrane]. 1-phosphatidyl-1D-myo-inositol 3,5-bisphosphate (1-18:0, 2-16:1) transport, vacuolar membrane-cell envelope (reversible), no gene assigned.
- 1-phosphatidyl-1D-myo-inositol 3,5-bisphosphate (1-18:1, 2-16:1) [vacuolar membrane] => 1-phosphatidyl-1D-myo-inositol 3,5-bisphosphate (1-18:1, 2-16:1) [cytoplasm]. 1-phosphatidyl-1D-myo-inositol 3,5-bisphosphate (1-18:1, 2-16:1) transport, vacuolar membrane-cytoplasm, no gene assigned.
- 1-phosphatidyl-1D-myo-inositol 3,5-bisphosphate (1-18:1, 2-16:1) [cytoplasm] => 1-phosphatidyl-1D-myo-inositol 3,5-bisphosphate (1-18:1, 2-16:1) [vacuolar membrane]. 1-phosphatidyl-1D-myo-inositol 3,5-bisphosphate (1-18:1, 2-16:1) transport, vacuolar membrane-cytoplasm (reversible), no gene assigned.
- 1-phosphatidyl-1D-myo-inositol 3,5-bisphosphate (1-18:1, 2-16:1) [vacuolar membrane] => 1-phosphatidyl-1D-myo-inositol 3,5-bisphosphate (1-18:1, 2-16:1) [cell envelope]. 1-phosphatidyl-1D-myo-inositol 3,5-bisphosphate (1-18:1, 2-16:1) transport, vacuolar membrane-cell envelope, no gene assigned.
- 1-phosphatidyl-1D-myo-inositol 3,5-bisphosphate (1-18:1, 2-16:1) [cell envelope] => 1-phosphatidyl-1D-myo-inositol 3,5-bisphosphate (1-18:1, 2-16:1) [vacuolar membrane]. 1-phosphatidyl-1D-myo-inositol 3,5-bisphosphate (1-18:1, 2-16:1) transport, vacuolar membrane-cell envelope (reversible), no gene assigned.
- 1-phosphatidyl-1D-myo-inositol 3,5-bisphosphate (1-16:0, 2-18:1) [vacuolar membrane] => 1-phosphatidyl-1D-myo-inositol 3,5-bisphosphate (1-16:0, 2-18:1) [cytoplasm]. 1-phosphatidyl-1D-myo-inositol 3,5-bisphosphate (1-16:0, 2-18:1) transport, vacuolar membrane-cytoplasm, no gene assigned.
- 1-phosphatidyl-1D-myo-inositol 3,5-bisphosphate (1-16:0, 2-18:1) [cytoplasm] => 1-phosphatidyl-1D-myo-inositol 3,5-bisphosphate (1-16:0, 2-18:1) [vacuolar membrane]. 1-phosphatidyl-1D-myo-inositol 3,5-bisphosphate (1-16:0, 2-18:1) transport, vacuolar membrane-cytoplasm (reversible), no gene assigned.
- 1-phosphatidyl-1D-myo-inositol 3,5-bisphosphate (1-16:0, 2-18:1) [vacuolar membrane] => 1-phosphatidyl-1D-myo-inositol 3,5-bisphosphate (1-16:0, 2-18:1) [cell envelope]. 1-phosphatidyl-1D-myo-inositol 3,5-bisphosphate (1-16:0, 2-18:1) transport, vacuolar membrane-cell envelope, no gene assigned.
- 1-phosphatidyl-1D-myo-inositol 3,5-bisphosphate (1-16:0, 2-18:1) [cell envelope] => 1-phosphatidyl-1D-myo-inositol 3,5-bisphosphate (1-16:0, 2-18:1) [vacuolar membrane]. 1-phosphatidyl-1D-myo-inositol 3,5-bisphosphate (1-16:0, 2-18:1) transport, vacuolar membrane-cell envelope (reversible), no gene assigned.
- 1-phosphatidyl-1D-myo-inositol 3,5-bisphosphate (1-16:1, 2-18:1) [vacuolar membrane] => 1-phosphatidyl-1D-myo-inositol 3,5-bisphosphate (1-16:1, 2-18:1) [cytoplasm]. 1-phosphatidyl-1D-myo-inositol 3,5-bisphosphate (1-16:1, 2-18:1) transport, vacuolar membrane-cytoplasm, no gene assigned.
- 1-phosphatidyl-1D-myo-inositol 3,5-bisphosphate (1-16:1, 2-18:1) [cytoplasm] => 1-phosphatidyl-1D-myo-inositol 3,5-bisphosphate (1-16:1, 2-18:1) [vacuolar membrane]. 1-phosphatidyl-1D-myo-inositol 3,5-bisphosphate (1-16:1, 2-18:1) transport, vacuolar membrane-cytoplasm (reversible), no gene assigned.
- 1-phosphatidyl-1D-myo-inositol 3,5-bisphosphate (1-16:1, 2-18:1) [vacuolar membrane] => 1-phosphatidyl-1D-myo-inositol 3,5-bisphosphate (1-16:1, 2-18:1) [cell envelope]. 1-phosphatidyl-1D-myo-inositol 3,5-bisphosphate (1-16:1, 2-18:1) transport, vacuolar membrane-cell envelope, no gene assigned.
- 1-phosphatidyl-1D-myo-inositol 3,5-bisphosphate (1-16:1, 2-18:1) [cell envelope] => 1-phosphatidyl-1D-myo-inositol 3,5-bisphosphate (1-16:1, 2-18:1) [vacuolar membrane]. 1-phosphatidyl-1D-myo-inositol 3,5-bisphosphate (1-16:1, 2-18:1) transport, vacuolar membrane-cell envelope (reversible), no gene assigned.
- 1-phosphatidyl-1D-myo-inositol 3,5-bisphosphate (1-18:0, 2-18:1) [vacuolar membrane] => 1-phosphatidyl-1D-myo-inositol 3,5-bisphosphate (1-18:0, 2-18:1) [cytoplasm]. 1-phosphatidyl-1D-myo-inositol 3,5-bisphosphate (1-18:0, 2-18:1) transport, vacuolar membrane-cytoplasm, no gene assigned.
- 1-phosphatidyl-1D-myo-inositol 3,5-bisphosphate (1-18:0, 2-18:1) [cytoplasm] => 1-phosphatidyl-1D-myo-inositol 3,5-bisphosphate (1-18:0, 2-18:1) [vacuolar membrane]. 1-phosphatidyl-1D-myo-inositol 3,5-bisphosphate (1-18:0, 2-18:1) transport, vacuolar membrane-cytoplasm (reversible), no gene assigned.
- 1-phosphatidyl-1D-myo-inositol 3,5-bisphosphate (1-18:0, 2-18:1) [vacuolar membrane] => 1-phosphatidyl-1D-myo-inositol 3,5-bisphosphate (1-18:0, 2-18:1) [cell envelope]. 1-phosphatidyl-1D-myo-inositol 3,5-bisphosphate (1-18:0, 2-18:1) transport, vacuolar membrane-cell envelope, no gene assigned.
- 1-phosphatidyl-1D-myo-inositol 3,5-bisphosphate (1-18:0, 2-18:1) [cell envelope] => 1-phosphatidyl-1D-myo-inositol 3,5-bisphosphate (1-18:0, 2-18:1) [vacuolar membrane]. 1-phosphatidyl-1D-myo-inositol 3,5-bisphosphate (1-18:0, 2-18:1) transport, vacuolar membrane-cell envelope (reversible), no gene assigned.
- 1-phosphatidyl-1D-myo-inositol 3,5-bisphosphate (1-18:1, 2-18:1) [vacuolar membrane] => 1-phosphatidyl-1D-myo-inositol 3,5-bisphosphate (1-18:1, 2-18:1) [cytoplasm]. 1-phosphatidyl-1D-myo-inositol 3,5-bisphosphate (1-18:1, 2-18:1) transport, vacuolar membrane-cytoplasm, no gene assigned.
- 1-phosphatidyl-1D-myo-inositol 3,5-bisphosphate (1-18:1, 2-18:1) [cytoplasm] => 1-phosphatidyl-1D-myo-inositol 3,5-bisphosphate (1-18:1, 2-18:1) [vacuolar membrane]. 1-phosphatidyl-1D-myo-inositol 3,5-bisphosphate (1-18:1, 2-18:1) transport, vacuolar membrane-cytoplasm (reversible), no gene assigned.
- 1-phosphatidyl-1D-myo-inositol 3,5-bisphosphate (1-18:1, 2-18:1) [vacuolar membrane] => 1-phosphatidyl-1D-myo-inositol 3,5-bisphosphate (1-18:1, 2-18:1) [cell envelope]. 1-phosphatidyl-1D-myo-inositol 3,5-bisphosphate (1-18:1, 2-18:1) transport, vacuolar membrane-cell envelope, no gene assigned.
- 1-phosphatidyl-1D-myo-inositol 3,5-bisphosphate (1-18:1, 2-18:1) [cell envelope] => 1-phosphatidyl-1D-myo-inositol 3,5-bisphosphate (1-18:1, 2-18:1) [vacuolar membrane]. 1-phosphatidyl-1D-myo-inositol 3,5-bisphosphate (1-18:1, 2-18:1) transport, vacuolar membrane-cell envelope (reversible), no gene assigned.
- lignoceric acid [endoplasmic reticulum membrane] => lignoceric acid [lipid particle]. lignoceric acid transport, ER membrane-lipid particle, no gene assigned.
- lignoceric acid [lipid particle] => lignoceric acid [endoplasmic reticulum membrane]. lignoceric acid transport, ER membrane-lipid particle (reversible), no gene assigned.
- lignoceric acid [endoplasmic reticulum membrane] => lignoceric acid [endoplasmic reticulum]. lignoceric acid transport, ER membrane-ER, no gene assigned.
- lignoceric acid [endoplasmic reticulum] => lignoceric acid [endoplasmic reticulum membrane]. lignoceric acid transport, ER membrane-ER (reversible), no gene assigned.
- lignoceric acid [endoplasmic reticulum membrane] => lignoceric acid [cell envelope]. lignoceric acid transport, cell envelope-ER membrane (reversible), no gene assigned.
- lignoceric acid [cell envelope] => lignoceric acid [endoplasmic reticulum membrane]. lignoceric acid transport, cell envelope-ER membrane, no gene assigned.
- cerotic acid [endoplasmic reticulum membrane] => cerotic acid [lipid particle]. cerotic acid transport, ER membrane-lipid particle, no gene assigned.
- cerotic acid [lipid particle] => cerotic acid [endoplasmic reticulum membrane]. cerotic acid transport, ER membrane-lipid particle (reversible), no gene assigned.
- cerotic acid [endoplasmic reticulum membrane] => cerotic acid [endoplasmic reticulum]. cerotic acid transport, ER membrane-ER, no gene assigned.
- cerotic acid [endoplasmic reticulum] => cerotic acid [endoplasmic reticulum membrane]. cerotic acid transport, ER membrane-ER (reversible), no gene assigned.
- cerotic acid [endoplasmic reticulum membrane] => cerotic acid [cell envelope]. cerotic acid transport, cell envelope-ER membrane (reversible), no gene assigned.
- cerotic acid [cell envelope] => cerotic acid [endoplasmic reticulum membrane]. cerotic acid transport, cell envelope-ER membrane, no gene assigned.
- triglyceride (1-16:0, 2-16:1, 3-16:0) [endoplasmic reticulum membrane] => triglyceride (1-16:0, 2-16:1, 3-16:0) [lipid particle]. TAG (1-16:0, 2-16:1, 3-16:0) transport, ER membrane-lipid particle, no gene assigned.
- triglyceride (1-16:0, 2-16:1, 3-16:0) [lipid particle] => triglyceride (1-16:0, 2-16:1, 3-16:0) [endoplasmic reticulum membrane]. TAG (1-16:0, 2-16:1, 3-16:0) transport, ER membrane-lipid particle (reversible), no gene assigned.
- triglyceride (1-16:0, 2-16:1, 3-16:1) [endoplasmic reticulum membrane] => triglyceride (1-16:0, 2-16:1, 3-16:1) [lipid particle]. TAG (1-16:0, 2-16:1, 3-16:1) transport, ER membrane-lipid particle, no gene assigned.
- triglyceride (1-16:0, 2-16:1, 3-16:1) [lipid particle] => triglyceride (1-16:0, 2-16:1, 3-16:1) [endoplasmic reticulum membrane]. TAG (1-16:0, 2-16:1, 3-16:1) transport, ER membrane-lipid particle (reversible), no gene assigned.
- triglyceride (1-16:0, 2-16:1, 3-18:0) [endoplasmic reticulum membrane] => triglyceride (1-16:0, 2-16:1, 3-18:0) [lipid particle]. TAG (1-16:0, 2-16:1, 3-18:0) transport, ER membrane-lipid particle, no gene assigned.
- triglyceride (1-16:0, 2-16:1, 3-18:0) [lipid particle] => triglyceride (1-16:0, 2-16:1, 3-18:0) [endoplasmic reticulum membrane]. TAG (1-16:0, 2-16:1, 3-18:0) transport, ER membrane-lipid particle (reversible), no gene assigned.
- triglyceride (1-16:0, 2-16:1, 3-18:1) [endoplasmic reticulum membrane] => triglyceride (1-16:0, 2-16:1, 3-18:1) [lipid particle]. TAG (1-16:0, 2-16:1, 3-18:1) transport, ER membrane-lipid particle, no gene assigned.
- triglyceride (1-16:0, 2-16:1, 3-18:1) [lipid particle] => triglyceride (1-16:0, 2-16:1, 3-18:1) [endoplasmic reticulum membrane]. TAG (1-16:0, 2-16:1, 3-18:1) transport, ER membrane-lipid particle (reversible), no gene assigned.
- triglyceride (1-16:1, 2-16:1, 3-16:0) [endoplasmic reticulum membrane] => triglyceride (1-16:1, 2-16:1, 3-16:0) [lipid particle]. TAG (1-16:1, 2-16:1, 3-16:0) transport, ER membrane-lipid particle, no gene assigned.
- triglyceride (1-16:1, 2-16:1, 3-16:0) [lipid particle] => triglyceride (1-16:1, 2-16:1, 3-16:0) [endoplasmic reticulum membrane]. TAG (1-16:1, 2-16:1, 3-16:0) transport, ER membrane-lipid particle (reversible), no gene assigned.
- triglyceride (1-16:1, 2-16:1, 3-16:1) [endoplasmic reticulum membrane] => triglyceride (1-16:1, 2-16:1, 3-16:1) [lipid particle]. TAG (1-16:1, 2-16:1, 3-16:1) transport, ER membrane-lipid particle, no gene assigned.
- triglyceride (1-16:1, 2-16:1, 3-16:1) [lipid particle] => triglyceride (1-16:1, 2-16:1, 3-16:1) [endoplasmic reticulum membrane]. TAG (1-16:1, 2-16:1, 3-16:1) transport, ER membrane-lipid particle (reversible), no gene assigned.
- triglyceride (1-16:1, 2-16:1, 3-18:0) [endoplasmic reticulum membrane] => triglyceride (1-16:1, 2-16:1, 3-18:0) [lipid particle]. TAG (1-16:1, 2-16:1, 3-18:0) transport, ER membrane-lipid particle, no gene assigned.
- triglyceride (1-16:1, 2-16:1, 3-18:0) [lipid particle] => triglyceride (1-16:1, 2-16:1, 3-18:0) [endoplasmic reticulum membrane]. TAG (1-16:1, 2-16:1, 3-18:0) transport, ER membrane-lipid particle (reversible), no gene assigned.
- triglyceride (1-16:1, 2-16:1, 3-18:1) [endoplasmic reticulum membrane] => triglyceride (1-16:1, 2-16:1, 3-18:1) [lipid particle]. TAG (1-16:1, 2-16:1, 3-18:1) transport, ER membrane-lipid particle, no gene assigned.
- triglyceride (1-16:1, 2-16:1, 3-18:1) [lipid particle] => triglyceride (1-16:1, 2-16:1, 3-18:1) [endoplasmic reticulum membrane]. TAG (1-16:1, 2-16:1, 3-18:1) transport, ER membrane-lipid particle (reversible), no gene assigned.
- triglyceride (1-18:0, 2-16:1, 3-16:0) [endoplasmic reticulum membrane] => triglyceride (1-18:0, 2-16:1, 3-16:0) [lipid particle]. TAG (1-18:0, 2-16:1, 3-16:0) transport, ER membrane-lipid particle, no gene assigned.
- triglyceride (1-18:0, 2-16:1, 3-16:0) [lipid particle] => triglyceride (1-18:0, 2-16:1, 3-16:0) [endoplasmic reticulum membrane]. TAG (1-18:0, 2-16:1, 3-16:0) transport, ER membrane-lipid particle (reversible), no gene assigned.
- triglyceride (1-18:0, 2-16:1, 3-16:1) [endoplasmic reticulum membrane] => triglyceride (1-18:0, 2-16:1, 3-16:1) [lipid particle]. TAG (1-18:0, 2-16:1, 3-16:1) transport, ER membrane-lipid particle, no gene assigned.
- triglyceride (1-18:0, 2-16:1, 3-16:1) [lipid particle] => triglyceride (1-18:0, 2-16:1, 3-16:1) [endoplasmic reticulum membrane]. TAG (1-18:0, 2-16:1, 3-16:1) transport, ER membrane-lipid particle (reversible), no gene assigned.
- triglyceride (1-18:0, 2-16:1, 3-18:0) [endoplasmic reticulum membrane] => triglyceride (1-18:0, 2-16:1, 3-18:0) [lipid particle]. TAG (1-18:0, 2-16:1, 3-18:0) transport, ER membrane-lipid particle, no gene assigned.
- triglyceride (1-18:0, 2-16:1, 3-18:0) [lipid particle] => triglyceride (1-18:0, 2-16:1, 3-18:0) [endoplasmic reticulum membrane]. TAG (1-18:0, 2-16:1, 3-18:0) transport, ER membrane-lipid particle (reversible), no gene assigned.
- triglyceride (1-18:0, 2-16:1, 3-18:1) [endoplasmic reticulum membrane] => triglyceride (1-18:0, 2-16:1, 3-18:1) [lipid particle]. TAG (1-18:0, 2-16:1, 3-18:1) transport, ER membrane-lipid particle, no gene assigned.
- triglyceride (1-18:0, 2-16:1, 3-18:1) [lipid particle] => triglyceride (1-18:0, 2-16:1, 3-18:1) [endoplasmic reticulum membrane]. TAG (1-18:0, 2-16:1, 3-18:1) transport, ER membrane-lipid particle (reversible), no gene assigned.
- triglyceride (1-18:1, 2-16:1, 3-16:0) [endoplasmic reticulum membrane] => triglyceride (1-18:1, 2-16:1, 3-16:0) [lipid particle]. TAG (1-18:1, 2-16:1, 3-16:0) transport, ER membrane-lipid particle, no gene assigned.
- triglyceride (1-18:1, 2-16:1, 3-16:0) [lipid particle] => triglyceride (1-18:1, 2-16:1, 3-16:0) [endoplasmic reticulum membrane]. TAG (1-18:1, 2-16:1, 3-16:0) transport, ER membrane-lipid particle (reversible), no gene assigned.
- triglyceride (1-18:1, 2-16:1, 3-16:1) [endoplasmic reticulum membrane] => triglyceride (1-18:1, 2-16:1, 3-16:1) [lipid particle]. TAG (1-18:1, 2-16:1, 3-16:1) transport, ER membrane-lipid particle, no gene assigned.
- triglyceride (1-18:1, 2-16:1, 3-16:1) [lipid particle] => triglyceride (1-18:1, 2-16:1, 3-16:1) [endoplasmic reticulum membrane]. TAG (1-18:1, 2-16:1, 3-16:1) transport, ER membrane-lipid particle (reversible), no gene assigned.
- triglyceride (1-18:1, 2-16:1, 3-18:0) [endoplasmic reticulum membrane] => triglyceride (1-18:1, 2-16:1, 3-18:0) [lipid particle]. TAG (1-18:1, 2-16:1, 3-18:0) transport, ER membrane-lipid particle, no gene assigned.
- triglyceride (1-18:1, 2-16:1, 3-18:0) [lipid particle] => triglyceride (1-18:1, 2-16:1, 3-18:0) [endoplasmic reticulum membrane]. TAG (1-18:1, 2-16:1, 3-18:0) transport, ER membrane-lipid particle (reversible), no gene assigned.
- triglyceride (1-18:1, 2-16:1, 3-18:1) [endoplasmic reticulum membrane] => triglyceride (1-18:1, 2-16:1, 3-18:1) [lipid particle]. TAG (1-18:1, 2-16:1, 3-18:1) transport, ER membrane-lipid particle, no gene assigned.
- triglyceride (1-18:1, 2-16:1, 3-18:1) [lipid particle] => triglyceride (1-18:1, 2-16:1, 3-18:1) [endoplasmic reticulum membrane]. TAG (1-18:1, 2-16:1, 3-18:1) transport, ER membrane-lipid particle (reversible), no gene assigned.
- triglyceride (1-16:0, 2-18:1, 3-16:0) [endoplasmic reticulum membrane] => triglyceride (1-16:0, 2-18:1, 3-16:0) [lipid particle]. TAG (1-16:0, 2-18:1, 3-16:0) transport, ER membrane-lipid particle, no gene assigned.
- triglyceride (1-16:0, 2-18:1, 3-16:0) [lipid particle] => triglyceride (1-16:0, 2-18:1, 3-16:0) [endoplasmic reticulum membrane]. TAG (1-16:0, 2-18:1, 3-16:0) transport, ER membrane-lipid particle (reversible), no gene assigned.
- triglyceride (1-16:0, 2-18:1, 3-16:1) [endoplasmic reticulum membrane] => triglyceride (1-16:0, 2-18:1, 3-16:1) [lipid particle]. TAG (1-16:0, 2-18:1, 3-16:1) transport, ER membrane-lipid particle, no gene assigned.
- triglyceride (1-16:0, 2-18:1, 3-16:1) [lipid particle] => triglyceride (1-16:0, 2-18:1, 3-16:1) [endoplasmic reticulum membrane]. TAG (1-16:0, 2-18:1, 3-16:1) transport, ER membrane-lipid particle (reversible), no gene assigned.
- triglyceride (1-16:0, 2-18:1, 3-18:0) [endoplasmic reticulum membrane] => triglyceride (1-16:0, 2-18:1, 3-18:0) [lipid particle]. TAG (1-16:0, 2-18:1, 3-18:0) transport, ER membrane-lipid particle, no gene assigned.
- triglyceride (1-16:0, 2-18:1, 3-18:0) [lipid particle] => triglyceride (1-16:0, 2-18:1, 3-18:0) [endoplasmic reticulum membrane]. TAG (1-16:0, 2-18:1, 3-18:0) transport, ER membrane-lipid particle (reversible), no gene assigned.
- triglyceride (1-16:0, 2-18:1, 3-18:1) [endoplasmic reticulum membrane] => triglyceride (1-16:0, 2-18:1, 3-18:1) [lipid particle]. TAG (1-16:0, 2-18:1, 3-18:1) transport, ER membrane-lipid particle, no gene assigned.
- triglyceride (1-16:0, 2-18:1, 3-18:1) [lipid particle] => triglyceride (1-16:0, 2-18:1, 3-18:1) [endoplasmic reticulum membrane]. TAG (1-16:0, 2-18:1, 3-18:1) transport, ER membrane-lipid particle (reversible), no gene assigned.
- triglyceride (1-16:1, 2-18:1, 3-16:0) [endoplasmic reticulum membrane] => triglyceride (1-16:1, 2-18:1, 3-16:0) [lipid particle]. TAG (1-16:1, 2-18:1, 3-16:0) transport, ER membrane-lipid particle, no gene assigned.
- triglyceride (1-16:1, 2-18:1, 3-16:0) [lipid particle] => triglyceride (1-16:1, 2-18:1, 3-16:0) [endoplasmic reticulum membrane]. TAG (1-16:1, 2-18:1, 3-16:0) transport, ER membrane-lipid particle (reversible), no gene assigned.
- triglyceride (1-16:1, 2-18:1, 3-16:1) [endoplasmic reticulum membrane] => triglyceride (1-16:1, 2-18:1, 3-16:1) [lipid particle]. TAG (1-16:1, 2-18:1, 3-16:1) transport, ER membrane-lipid particle, no gene assigned.
- triglyceride (1-16:1, 2-18:1, 3-16:1) [lipid particle] => triglyceride (1-16:1, 2-18:1, 3-16:1) [endoplasmic reticulum membrane]. TAG (1-16:1, 2-18:1, 3-16:1) transport, ER membrane-lipid particle (reversible), no gene assigned.
- triglyceride (1-16:1, 2-18:1, 3-18:0) [endoplasmic reticulum membrane] => triglyceride (1-16:1, 2-18:1, 3-18:0) [lipid particle]. TAG (1-16:1, 2-18:1, 3-18:0) transport, ER membrane-lipid particle, no gene assigned.
- triglyceride (1-16:1, 2-18:1, 3-18:0) [lipid particle] => triglyceride (1-16:1, 2-18:1, 3-18:0) [endoplasmic reticulum membrane]. TAG (1-16:1, 2-18:1, 3-18:0) transport, ER membrane-lipid particle (reversible), no gene assigned.
- triglyceride (1-16:1, 2-18:1, 3-18:1) [endoplasmic reticulum membrane] => triglyceride (1-16:1, 2-18:1, 3-18:1) [lipid particle]. TAG (1-16:1, 2-18:1, 3-18:1) transport, ER membrane-lipid particle, no gene assigned.
- triglyceride (1-16:1, 2-18:1, 3-18:1) [lipid particle] => triglyceride (1-16:1, 2-18:1, 3-18:1) [endoplasmic reticulum membrane]. TAG (1-16:1, 2-18:1, 3-18:1) transport, ER membrane-lipid particle (reversible), no gene assigned.
- triglyceride (1-18:0, 2-18:1, 3-16:0) [endoplasmic reticulum membrane] => triglyceride (1-18:0, 2-18:1, 3-16:0) [lipid particle]. TAG (1-18:0, 2-18:1, 3-16:0) transport, ER membrane-lipid particle, no gene assigned.
- triglyceride (1-18:0, 2-18:1, 3-16:0) [lipid particle] => triglyceride (1-18:0, 2-18:1, 3-16:0) [endoplasmic reticulum membrane]. TAG (1-18:0, 2-18:1, 3-16:0) transport, ER membrane-lipid particle (reversible), no gene assigned.
- triglyceride (1-18:0, 2-18:1, 3-16:1) [endoplasmic reticulum membrane] => triglyceride (1-18:0, 2-18:1, 3-16:1) [lipid particle]. TAG (1-18:0, 2-18:1, 3-16:1) transport, ER membrane-lipid particle, no gene assigned.
- triglyceride (1-18:0, 2-18:1, 3-16:1) [lipid particle] => triglyceride (1-18:0, 2-18:1, 3-16:1) [endoplasmic reticulum membrane]. TAG (1-18:0, 2-18:1, 3-16:1) transport, ER membrane-lipid particle (reversible), no gene assigned.
- triglyceride (1-18:0, 2-18:1, 3-18:0) [endoplasmic reticulum membrane] => triglyceride (1-18:0, 2-18:1, 3-18:0) [lipid particle]. TAG (1-18:0, 2-18:1, 3-18:0) transport, ER membrane-lipid particle, no gene assigned.
- triglyceride (1-18:0, 2-18:1, 3-18:0) [lipid particle] => triglyceride (1-18:0, 2-18:1, 3-18:0) [endoplasmic reticulum membrane]. TAG (1-18:0, 2-18:1, 3-18:0) transport, ER membrane-lipid particle (reversible), no gene assigned.
- triglyceride (1-18:0, 2-18:1, 3-18:1) [endoplasmic reticulum membrane] => triglyceride (1-18:0, 2-18:1, 3-18:1) [lipid particle]. TAG (1-18:0, 2-18:1, 3-18:1) transport, ER membrane-lipid particle, no gene assigned.
- triglyceride (1-18:0, 2-18:1, 3-18:1) [lipid particle] => triglyceride (1-18:0, 2-18:1, 3-18:1) [endoplasmic reticulum membrane]. TAG (1-18:0, 2-18:1, 3-18:1) transport, ER membrane-lipid particle (reversible), no gene assigned.
- triglyceride (1-18:1, 2-18:1, 3-16:0) [endoplasmic reticulum membrane] => triglyceride (1-18:1, 2-18:1, 3-16:0) [lipid particle]. TAG (1-18:1, 2-18:1, 3-16:0) transport, ER membrane-lipid particle, no gene assigned.
- triglyceride (1-18:1, 2-18:1, 3-16:0) [lipid particle] => triglyceride (1-18:1, 2-18:1, 3-16:0) [endoplasmic reticulum membrane]. TAG (1-18:1, 2-18:1, 3-16:0) transport, ER membrane-lipid particle (reversible), no gene assigned.
- triglyceride (1-18:1, 2-18:1, 3-16:1) [endoplasmic reticulum membrane] => triglyceride (1-18:1, 2-18:1, 3-16:1) [lipid particle]. TAG (1-18:1, 2-18:1, 3-16:1) transport, ER membrane-lipid particle, no gene assigned.
- triglyceride (1-18:1, 2-18:1, 3-16:1) [lipid particle] => triglyceride (1-18:1, 2-18:1, 3-16:1) [endoplasmic reticulum membrane]. TAG (1-18:1, 2-18:1, 3-16:1) transport, ER membrane-lipid particle (reversible), no gene assigned.
- triglyceride (1-18:1, 2-18:1, 3-18:0) [endoplasmic reticulum membrane] => triglyceride (1-18:1, 2-18:1, 3-18:0) [lipid particle]. TAG (1-18:1, 2-18:1, 3-18:0) transport, ER membrane-lipid particle, no gene assigned.
- triglyceride (1-18:1, 2-18:1, 3-18:0) [lipid particle] => triglyceride (1-18:1, 2-18:1, 3-18:0) [endoplasmic reticulum membrane]. TAG (1-18:1, 2-18:1, 3-18:0) transport, ER membrane-lipid particle (reversible), no gene assigned.
- triglyceride (1-18:1, 2-18:1, 3-18:1) [endoplasmic reticulum membrane] => triglyceride (1-18:1, 2-18:1, 3-18:1) [lipid particle]. TAG (1-18:1, 2-18:1, 3-18:1) transport, ER membrane-lipid particle, no gene assigned.
- triglyceride (1-18:1, 2-18:1, 3-18:1) [lipid particle] => triglyceride (1-18:1, 2-18:1, 3-18:1) [endoplasmic reticulum membrane]. TAG (1-18:1, 2-18:1, 3-18:1) transport, ER membrane-lipid particle (reversible), no gene assigned.
- ergosteryl palmitoleate [endoplasmic reticulum membrane] => ergosteryl palmitoleate [lipid particle]. ergosteryl palmitoleate transport, ER membrane-lipid particle, no gene assigned.
- ergosteryl palmitoleate [lipid particle] => ergosteryl palmitoleate [endoplasmic reticulum membrane]. ergosteryl palmitoleate transport, ER membrane-lipid particle (reversible), no gene assigned.
- ergosteryl oleate [endoplasmic reticulum membrane] => ergosteryl oleate [lipid particle]. ergosteryl oleate transport, ER membrane-lipid particle, no gene assigned.
- ergosteryl oleate [lipid particle] => ergosteryl oleate [endoplasmic reticulum membrane]. ergosteryl oleate transport, ER membrane-lipid particle (reversible), no gene assigned.
- episteryl palmitoleate [endoplasmic reticulum membrane] => episteryl palmitoleate [lipid particle]. episteryl palmitoleate transport, ER membrane-lipid particle, no gene assigned.
- episteryl palmitoleate [lipid particle] => episteryl palmitoleate [endoplasmic reticulum membrane]. episteryl palmitoleate transport, ER membrane-lipid particle (reversible), no gene assigned.
- episteryl oleate [endoplasmic reticulum membrane] => episteryl oleate [lipid particle]. episteryl oleate transport, ER membrane-lipid particle, no gene assigned.